abscisic acid degradation by glucosylation

Organism: Rosa multiflora
Source: RmultifloraCyc enzyme list, placed on PMN pathways by enzyme name (computationally predicted pathway/genome database)

Identifier: PWY-5272
Synonyms: abscisic acid inactivation; abscisic acid degradation II; ABA conjugation pathway; abscisic acid conjugation pathway
Pathway class: Abscisic Acid Degradation; Metabolite Interconversion
Linked pathways: 2-cis-abscisate -> abscisic acid biosynthesis
Expected taxonomic range: Embryophyta
Evidence in the reference record: author statement, experimental
References: PMID 15862093, 12114582

Summary (from the reference record of this pathway):
General Information: The plant hormone abscisic acid (ABA) is involved in the regulation of several crucial physiological and developmental processes in plants, as well as in the adaptative responses to environmental stresses. The regulation of these processes hinges on the size of the bioactive ABA pool. This pool is thought to be maintained through a finely tuned equilibrium between ABA biosynthesis and catabolism. Among the ABA catabolic pathways, the 8'-hydroxylation pathway leading to the formation of phaseic acid (PA) appears to be the major regulation point. Another important ABA catabolic route operates through the conjugation of ABA (or its hydroxylated derivatives such as PA) with glucose. One of the most widespread conjugates is β-D-glucopyranosyl abscisate (ABA-GE) [PMID 16662451]. ABA conjugates are thought to be physiologically inactive and to accumulate in vacuoles as the plant matures [PMID 16664479]. Recently, however, ABA-GE was postulated to be involved in the long-distance transport of ABA through the vascular system [PMID 11741037]. About this pathway: The glucosylation of ABA to form ABA-GE has been shown to be catalyzed by a number of glucosyltransferases from Adzuki bean and Arabidopsis thaliana [PMID 12114582]. These enzymes require UDP-glucose as substrate for the reaction. They tend to be able to use a variety of substrates such as indole-3-acetate or trans-cinnamate. The existence of a β-glucosidase able to catalyze the release of ABA from ABA-GE has been reported in crude extracts of barley leaves, more specifically in the intercellular washing fluid [PMID 10948220].

Reactions in order:
1. UDP-α-D-glucose + 2-cis-abscisate => β-D-glucopyranosyl abscisate + UDP (EC 2.4.1.263; RXN-8155)
   enzyme: abscisic acid glucosyltransferase, encoded by RMU_SC0000103.1_G000010, RMU_SC0003012.1_G000019, RMU_SC0004000.1_G000018, RMU_SC0004000.1_G000020, RMU_SSC0000052.1_G000002
   follows step 2
2. β-D-glucopyranosyl abscisate + H2O => 2-cis-abscisate + D-glucopyranose + H+ (EC 3.2.1.175; RXN-11469)
   no enzyme is linked to this step in the database

Genes (5): RMU_SC0000103.1_G000010, RMU_SC0003012.1_G000019, RMU_SC0004000.1_G000018, RMU_SC0004000.1_G000020, RMU_SSC0000052.1_G000002
